RNA biosynthesis > transcriptional regulation > transcription factor (TCX/CPP)
Oryza sativa ssp. japonica, MapMan bin assignment (PLAZA 5.0)

Identifier: 15.5.9
Parent bin: RNA biosynthesis > transcriptional regulation

Genes assigned to this bin (10):
LOC107276098, LOC4345404, LOC4339273, LOC4340928, LOC9269021, LOC4327019, LOC9267410, LOC4352738, LOC4342538, LOC4352740
